Organism: Zoysia japonica ssp. nagirizaki
Source: MapMan bin assignment (PLAZA 5.0)

Genes assigned to this bin (1):
- Zjn_sc00086.1.g00790.1.am.mkhc

MapMan bin: Vesicle trafficking > post-Golgi trafficking > vesicle tethering > TRAPP-II complex-specific components > component TRAPPC13
Identifier: 22.3.4.6.4
Parent bin: Vesicle trafficking > post-Golgi trafficking > vesicle tethering > TRAPP-II complex-specific components
